Glycerophospholipid metabolism in Bacillus gobiensis FJAT 4402
Subsystem of EMBL GEMs Bacillus gobiensis FJAT 4402, a genome-scale metabolic model of Bacillus gobiensis FJAT 4402. It holds 69 reactions and 11 genes.
The model file names no subsystems; reactions are grouped by the subsystem or pathway that their identifiers have in BiGG, VMH, KEGG or MetaCyc, so a group may be only a fragment of its pathway.

1. 2-acyl-glycerophospho-ethanolamine acyltransferase (n-C12:0) (2AGPEAT120)
   2-Acyl-sn-glycero-3-phosphoethanolamine (n-C12:0) + ATP + Dodecanoate (n-C12:0) → AMP + Phosphatidylethanolamine (didodecanoyl, n-C12:0) + Diphosphate  (cytosol)

2. 2-acyl-glycerophospho-ethanolamine acyltransferase (n-C14:1) (2AGPEAT141)
   2-Acyl-sn-glycero-3-phosphoethanolamine (n-C14:1) + ATP + Tetradecenoate (n-C14:1) → AMP + Phosphatidylethanolamine (ditetradec-7-enoyl, n-C14:1) + Diphosphate  (cytosol)

3. 2-acyl-glycerophospho-ethanolamine acyltransferase (n-C16:1) (2AGPEAT161)
   2-Acyl-sn-glycero-3-phosphoethanolamine (n-C16:1) + ATP + Hexadecenoate (n-C16:1) → AMP + Phosphatidylethanolamine (dihexadec-9enoyl, n-C16:1) + Diphosphate  (cytosol)

4. Acyl-(acyl carrier protein):phosphate acyltransferase (C14:0) (ACPPAT140)
   H+ + Myristoyl-ACP (n-C14:0ACP) + Phosphate → Acyl carrier protein + Tetradecanoyl-phosphate (n-C14:0)  (cytosol)
   Genes: WP_053602776.1

5. Acyl-phosphate:glycerol-3-phosphate acyltransferase (C14:0) (APG3PAT140)
   Glycerol 3-phosphate + Tetradecanoyl-phosphate (n-C14:0) → 1-tetradecanoyl-sn-glycerol 3-phosphate + H+ + Phosphate  (cytosol)
   Genes: WP_053602919.1

6. 1-tetradecanoyl-sn-glycerol 3-phosphate O-acyltransferase (n-C14:0) (AGPAT140), EC 2.3.1.51
   1-tetradecanoyl-sn-glycerol 3-phosphate + Myristoyl-ACP (n-C14:0ACP) → Acyl carrier protein + 1,2-ditetradecanoyl-sn-glycerol 3-phosphate  (cytosol)

7. CDP-diacylglycerol synthetase (n-C14:0) (DASYN140), EC 2.7.7.41
   CTP + H+ + 1,2-ditetradecanoyl-sn-glycerol 3-phosphate → CDP-1,2-ditetradecanoylglycerol + Diphosphate  (cytosol)
   Genes: WP_053603788.1

8. Phosphatidylglycerol synthase (n-C14:0) (PGSA140)
   CDP-1,2-ditetradecanoylglycerol + Glycerol 3-phosphate → CMP + H+ + Phosphatidylglycerophosphate (ditetradecanoyl, n-C14:0)  (cytosol)

9. Phosphatidylserine syntase (n-C14:0) (PSSA140)
   CDP-1,2-ditetradecanoylglycerol + L-Serine → CMP + H+ + Phosphatidylserine (ditetradecanoyl, n-C14:0)  (cytosol)

10. Phosphatidylserine decarboxylase (n-C14:0) (PSD140)
   H+ + Phosphatidylserine (ditetradecanoyl, n-C14:0) → CO2 + Phosphatidylethanolamine (ditetradecanoyl, n-C14:0)  (cytosol)

11. Acyl-(acyl carrier protein):phosphate acyltransferase (C16:0) (ACPPAT160)
   H+ + Palmitoyl-ACP (n-C16:0ACP) + Phosphate → Acyl carrier protein + Hexadecanoyl-phosphate (n-C16:0)  (cytosol)
   Genes: WP_053602776.1

12. Acyl-phosphate:glycerol-3-phosphate acyltransferase (C16:0) (APG3PAT160)
   Glycerol 3-phosphate + Hexadecanoyl-phosphate (n-C16:0) → 1-hexadecanoyl-sn-glycerol 3-phosphate + H+ + Phosphate  (cytosol)
   Genes: WP_053602919.1

13. 1-hexadecanoyl-sn-glycerol 3-phosphate O-acyltransferase (n-C16:0) (AGPAT160), EC 2.3.1.51
   1-hexadecanoyl-sn-glycerol 3-phosphate + Palmitoyl-ACP (n-C16:0ACP) → Acyl carrier protein + 1,2-dihexadecanoyl-sn-glycerol 3-phosphate  (cytosol)

14. CDP-diacylglycerol synthetase (n-C16:0) (DASYN160), EC 2.7.7.41
   CTP + H+ + 1,2-dihexadecanoyl-sn-glycerol 3-phosphate → CDP-1,2-dihexadecanoylglycerol + Diphosphate  (cytosol)
   Genes: WP_053603788.1

15. Phosphatidylglycerol synthase (n-C16:0) (PGSA160), EC 2.7.8.5
   CDP-1,2-dihexadecanoylglycerol + Glycerol 3-phosphate → CMP + H+ + Phosphatidylglycerophosphate (dihexadecanoyl, n-C16:0)  (cytosol)

16. Phosphatidylserine syntase (n-C16:0) (PSSA160), EC 2.7.8.8
   CDP-1,2-dihexadecanoylglycerol + L-Serine → CMP + H+ + Phosphatidylserine (dihexadecanoyl, n-C16:0)  (cytosol)

17. Phosphatidylserine decarboxylase (n-C16:0) (PSD160), EC 4.1.1.65
   H+ + Phosphatidylserine (dihexadecanoyl, n-C16:0) → CO2 + Phosphatidylethanolamine (dihexadecanoyl, n-C16:0)  (cytosol)

18. Acyl-(acyl carrier protein):phosphate acyltransferase (C18:0) (ACPPAT180)
   H+ + Octadecanoyl-ACP (n-C18:0ACP) + Phosphate → Acyl carrier protein + Octadecanoyl-phosphate (n-C18:0)  (cytosol)
   Genes: WP_053602776.1

19. Acyl-phosphate:glycerol-3-phosphate acyltransferase (C18:0) (APG3PAT180)
   Glycerol 3-phosphate + Octadecanoyl-phosphate (n-C18:0) → 1-octadecanoyl-sn-glycerol 3-phosphate + H+ + Phosphate  (cytosol)
   Genes: WP_053602919.1

20. 1-octadecanoyl-sn-glycerol 3-phosphate O-acyltransferase (n-C18:0) (AGPAT180), EC 2.3.1.51
   1-octadecanoyl-sn-glycerol 3-phosphate + Octadecanoyl-ACP (n-C18:0ACP) → Acyl carrier protein + 1,2-dioctadecanoyl-sn-glycerol 3-phosphate  (cytosol)

21. CDP-diacylglycerol synthetase (n-C18:0) (DASYN180), EC 2.7.7.41
   CTP + H+ + 1,2-dioctadecanoyl-sn-glycerol 3-phosphate → CDP-1,2-dioctadecanoylglycerol + Diphosphate  (cytosol)
   Genes: WP_053603788.1

22. Phosphatidylglycerol synthase (n-C18:0) (PGSA180), EC 2.7.8.5
   CDP-1,2-dioctadecanoylglycerol + Glycerol 3-phosphate → CMP + H+ + Phosphatidylglycerophosphate (dioctadecanoyl, n-C18:0)  (cytosol)

23. Phosphatidylserine syntase (n-C18:0) (PSSA180), EC 2.7.8.8
   CDP-1,2-dioctadecanoylglycerol + L-Serine → CMP + H+ + Phosphatidylserine (dioctadecanoyl, n-C18:0)  (cytosol)

24. Phosphatidylserine decarboxylase (n-C18:0) (PSD180), EC 4.1.1.65
   H+ + Phosphatidylserine (dioctadecanoyl, n-C18:0) → CO2 + Phosphatidylethanolamine (dioctadecanoyl, n-C18:0)  (cytosol)

25. Acyl-(acyl carrier protein):phosphate acyltransferase (C18:1) (ACPPAT181)
   H+ + Cis-octadec-11-enoyl-[acyl-carrier protein] (n-C18:1) + Phosphate → Acyl carrier protein + Octadecanoyl-phosphate (n-C18:1)  (cytosol)
   Genes: WP_053602776.1

26. Acyl-phosphate:glycerol-3-phosphate acyltransferase (C18:1) (APG3PAT181)
   Glycerol 3-phosphate + Octadecanoyl-phosphate (n-C18:1) → 1-octadec-11-enoyl-sn-glycerol 3-phosphate + H+ + Phosphate  (cytosol)
   Genes: WP_053602919.1

27. 1-octadec-7-enoyl-sn-glycerol 3-phosphate O-acyltransferase (n-C18:1) (AGPAT181), EC 2.3.1.51
   1-octadec-11-enoyl-sn-glycerol 3-phosphate + Cis-octadec-11-enoyl-[acyl-carrier protein] (n-C18:1) → Acyl carrier protein + 1,2-dioctadec-11-enoyl-sn-glycerol 3-phosphate  (cytosol)

28. CDP-diacylglycerol synthetase (n-C18:1) (DASYN181), EC 2.7.7.41
   CTP + H+ + 1,2-dioctadec-11-enoyl-sn-glycerol 3-phosphate → CDP-1,2-dioctadec-11-enoylglycerol + Diphosphate  (cytosol)
   Genes: WP_053603788.1

29. Phosphatidylglycerol synthase (n-C18:1) (PGSA181), EC 2.7.8.5
   CDP-1,2-dioctadec-11-enoylglycerol + Glycerol 3-phosphate → CMP + H+ + Phosphatidylglycerophosphate (dioctadec-11-enoyl, n-C18:1)  (cytosol)

30. Aldose reductase (acetol) (ALR4x)
   Acetol + H+ + NADH → (R)-Propane-1,2-diol + NAD+  (cytosol)
   Genes: WP_053604741.1

31. Diacylglycerol kinase (n-C12:0) (DAGK120)
   1,2-Diacyl-sn-glycerol (didodecanoyl, n-C12:0) + ATP → ADP + H+ + 1,2-didodecanoyl-sn-glycerol 3-phosphate  (cytosol)
   Genes: WP_053605810.1

32. Diacylglycerol kinase (n-C14:0) (DAGK140)
   1,2-Diacyl-sn-glycerol (ditetradecanoyl, n-C14:0) + ATP → ADP + H+ + 1,2-ditetradecanoyl-sn-glycerol 3-phosphate  (cytosol)
   Genes: WP_053605810.1

33. Diacylglycerol kinase (n-C16:0) (DAGK160), EC 2.7.1.107
   1,2-Diacyl-sn-glycerol (dihexadecanoyl, n-C16:0) + ATP → ADP + H+ + 1,2-dihexadecanoyl-sn-glycerol 3-phosphate  (cytosol)
   Genes: WP_053605810.1

34. Diacylglycerol kinase (n-C18:0) (DAGK180)
   1,2-Diacyl-sn-glycerol (dioctadecanoyl, n-C18:0) + ATP → ADP + H+ + 1,2-dioctadecanoyl-sn-glycerol 3-phosphate  (cytosol)
   Genes: WP_053605810.1

35. Diacylglycerol kinase (n-C18:1) (DAGK181)
   1,2-Diacyl-sn-glycerol (dioctadec-11-enoyl, n-C18:1) + ATP → ADP + H+ + 1,2-dioctadec-11-enoyl-sn-glycerol 3-phosphate  (cytosol)
   Genes: WP_053605810.1

36. Lysophospholipase L2 (2-acylglycerophosphoethanolamine, n-C14:0) (LPLIPAL2E140)
   2-Acyl-sn-glycero-3-phosphoethanolamine (n-C14:0) + H2O → Sn-Glycero-3-phosphoethanolamine + H+ + Tetradecanoate (n-C14:0)  (cytosol)

37. Glycerophosphodiester phosphodiesterase (Glycerophosphoethanolamine) (GPDDA2), EC 3.1.4.46
   Sn-Glycero-3-phosphoethanolamine + H2O → Ethanolamine + Glycerol 3-phosphate + H+  (cytosol)
   Genes: WP_053602316.1 or WP_053604887.1 or WP_098945337.1

38. Glycerol-3-phosphate acyltransferase (C14:0) (G3PAT140), EC 2.3.1.15
   Glycerol 3-phosphate + Myristoyl-ACP (n-C14:0ACP) → 1-tetradecanoyl-sn-glycerol 3-phosphate + Acyl carrier protein  (cytosol)
   Genes: WP_053602776.1

39. Glycerol-3-phosphate acyltransferase (C16:0) (G3PAT160), EC 2.3.1.15
   Glycerol 3-phosphate + Palmitoyl-ACP (n-C16:0ACP) → 1-hexadecanoyl-sn-glycerol 3-phosphate + Acyl carrier protein  (cytosol)
   Genes: WP_053602776.1 or WP_053602919.1

40. Glycerol-3-phosphate acyltransferase (C18:0) (G3PAT180), EC 2.3.1.15
   Glycerol 3-phosphate + Octadecanoyl-ACP (n-C18:0ACP) → 1-octadecanoyl-sn-glycerol 3-phosphate + Acyl carrier protein  (cytosol)
   Genes: WP_053602776.1 or WP_053602919.1

41. Glycerol-3-phosphate acyltransferase (C18:1) (G3PAT181), EC 2.3.1.15
   Glycerol 3-phosphate + Cis-octadec-11-enoyl-[acyl-carrier protein] (n-C18:1) → 1-octadec-11-enoyl-sn-glycerol 3-phosphate + Acyl carrier protein  (cytosol)
   Genes: WP_053602776.1 or WP_053602919.1

42. Glycerol-3-phosphate dehydrogenase (NAD) (G3PD1), EC 1.1.1.94
   Glycerol 3-phosphate + NAD+ ⇌ Dihydroxyacetone phosphate + H+ + NADH  (cytosol)
   Genes: WP_053603185.1

43. Glycerol 3 phosphate dehydrogenase  menaquinone 7 (G3PD4)
   Glycerol 3-phosphate + Menaquinone 7 → Dihydroxyacetone phosphate + Menaquinol 7  (cytosol)
   Genes: WP_053602260.1

44. Lysophospholipase L2 (2-acylglycerophosphoethanolamine, n-C16:0) (LPLIPAL2E160), EC 3.1.1.5
   2-Acyl-sn-glycero-3-phosphoethanolamine (n-C16:0) + H2O → Sn-Glycero-3-phosphoethanolamine + H+ + Hexadecanoate (n-C16:0)  (cytosol)
   Genes: WP_053603864.1

45. Lysophospholipase L2 (2-acylglycerophosphoethanolamine, n-C18:0) (LPLIPAL2E180), EC 3.1.1.5
   2-Acyl-sn-glycero-3-phosphoethanolamine (n-C18:0) + H2O → Sn-Glycero-3-phosphoethanolamine + H+ + Octadecanoate (n-C18:0)  (cytosol)
   Genes: WP_053603864.1

46. Lysophospholipase L2 (2-acylglycerophosphoglycerol, n-C14:0) (LPLIPAL2G140)
   2-Acyl-sn-glycero-3-phosphoglycerol (n-C14:0) + H2O → Glycerophosphoglycerol + H+ + Tetradecanoate (n-C14:0)  (cytosol)

47. Glycerophosphodiester phosphodiesterase (Glycerophosphoglycerol) (GPDDA4), EC 3.1.4.46
   Glycerophosphoglycerol + H2O → Glycerol + Glycerol 3-phosphate + H+  (cytosol)
   Genes: WP_053602316.1 or WP_053604887.1 or WP_098945337.1

48. Lysophospholipase L2 (2-acylglycerophosphoglycerol, n-C16:0) (LPLIPAL2G160)
   2-Acyl-sn-glycero-3-phosphoglycerol (n-C16:0) + H2O → Glycerophosphoglycerol + H+ + Hexadecanoate (n-C16:0)  (cytosol)

49. Lysophospholipase L2 (2-acylglycerophosphoglycerol, n-C18:0) (LPLIPAL2G180)
   2-Acyl-sn-glycero-3-phosphoglycerol (n-C18:0) + H2O → Glycerophosphoglycerol + H+ + Octadecanoate (n-C18:0)  (cytosol)

50. Lysophospholipase L2 (2-acylglycerophosphoglycerol, n-C18:1) (LPLIPAL2G181)
   2-Acyl-sn-glycero-3-phosphoglycerol (n-C18:1) + H2O → Glycerophosphoglycerol + H+ + Octadecenoate (n-C18:1)  (cytosol)

51. Phosphatidate phosphatase (periplasmic, n-C12:0) (PAPA120pp)
   H2O + 1,2-didodecanoyl-sn-glycerol 3-phosphate → 1,2-Diacyl-sn-glycerol (didodecanoyl, n-C12:0) + Phosphate  (periplasm)

52. Phosphatidate phosphatase (periplasmic, n-C14:0) (PAPA140pp)
   H2O + 1,2-ditetradecanoyl-sn-glycerol 3-phosphate → 1,2-Diacyl-sn-glycerol (ditetradecanoyl, n-C14:0) + Phosphate  (periplasm)

53. Phosphatidate phosphatase (periplasmic, n-C16:0) (PAPA160pp), EC 3.1.3.4
   H2O + 1,2-dihexadecanoyl-sn-glycerol 3-phosphate → 1,2-Diacyl-sn-glycerol (dihexadecanoyl, n-C16:0) + Phosphate  (periplasm)

54. Phosphatidate phosphatase (periplasmic, n-C18:0) (PAPA180pp)
   H2O + 1,2-dioctadecanoyl-sn-glycerol 3-phosphate → 1,2-Diacyl-sn-glycerol (dioctadecanoyl, n-C18:0) + Phosphate  (periplasm)

55. Phosphatidate phosphatase (periplasmic, n-C18:1) (PAPA181pp)
   H2O + 1,2-dioctadec-11-enoyl-sn-glycerol 3-phosphate → 1,2-Diacyl-sn-glycerol (dioctadec-11-enoyl, n-C18:1) + Phosphate  (periplasm)

56. Phosphatidylglycerol phosphate phosphatase (periplasm, n-C14:0) (PGPP140pp)
   H2O + Phosphatidylglycerophosphate (ditetradecanoyl, n-C14:0) → Phosphatidylglycerol (ditetradecanoyl, n-C14:0) + Phosphate  (periplasm)

57. Phospholipase A1 (phosphatidylglycerol, n-C14:0) (periplasm) (PLIPA1G140pp)
   H2O + Phosphatidylglycerol (ditetradecanoyl, n-C14:0) → 2-Acyl-sn-glycero-3-phosphoglycerol (n-C14:0) + H+ + Tetradecanoate (n-C14:0)  (periplasm)

58. Phosphatidylglycerol phosphate phosphatase (periplasm, n-C16:0) (PGPP160pp), EC 3.1.3.27
   H2O + Phosphatidylglycerophosphate (dihexadecanoyl, n-C16:0) → Phosphatidylglycerol (dihexadecanoyl, n-C16:0) + Phosphate  (periplasm)

59. Phospholipase A1 (phosphatidylglycerol, n-C16:0) (periplasm) (PLIPA1G160pp)
   H2O + Phosphatidylglycerol (dihexadecanoyl, n-C16:0) → 2-Acyl-sn-glycero-3-phosphoglycerol (n-C16:0) + H+ + Hexadecanoate (n-C16:0)  (periplasm)

60. Phosphatidylglycerol phosphate phosphatase (periplasm, n-C18:0) (PGPP180pp), EC 3.1.3.27
   H2O + Phosphatidylglycerophosphate (dioctadecanoyl, n-C18:0) → Phosphatidylglycerol (dioctadecanoyl, n-C18:0) + Phosphate  (periplasm)

61. Phospholipase A1 (phosphatidylglycerol, n-C18:0) (periplasm) (PLIPA1G180pp)
   H2O + Phosphatidylglycerol (dioctadecanoyl, n-C18:0) → 2-Acyl-sn-glycero-3-phosphoglycerol (n-C18:0) + H+ + Octadecanoate (n-C18:0)  (periplasm)

62. Phosphatidylglycerol phosphate phosphatase (periplasm, n-C18:1) (PGPP181pp), EC 3.1.3.27
   H2O + Phosphatidylglycerophosphate (dioctadec-11-enoyl, n-C18:1) → Phosphatidylglycerol (dioctadec-11-enoyl, n-C18:1) + Phosphate  (periplasm)

63. Phospholipase A1 (phosphatidylglycerol, n-C18:1) (periplasm) (PLIPA1G181pp)
   H2O + Phosphatidylglycerol (dioctadec-11-enoyl, n-C18:1) → 2-Acyl-sn-glycero-3-phosphoglycerol (n-C18:1) + H+ + Octadecenoate (n-C18:1)  (periplasm)

64. Phospholipase A1 (phosphatidylethanolamine, n-C12:0) (periplasm) (PLIPA1E120pp)
   H2O + Phosphatidylethanolamine (didodecanoyl, n-C12:0) → 2-Acyl-sn-glycero-3-phosphoethanolamine (n-C12:0) + Dodecanoate (n-C12:0) + H+  (periplasm)

65. Phospholipase A1 (phosphatidylethanolamine, n-C14:0) (periplasm) (PLIPA1E140pp)
   H2O + Phosphatidylethanolamine (ditetradecanoyl, n-C14:0) → 2-Acyl-sn-glycero-3-phosphoethanolamine (n-C14:0) + H+ + Tetradecanoate (n-C14:0)  (periplasm)

66. Phospholipase A1 (phosphatidylethanolamine, n-C14:1) (periplasm) (PLIPA1E141pp)
   H2O + Phosphatidylethanolamine (ditetradec-7-enoyl, n-C14:1) → 2-Acyl-sn-glycero-3-phosphoethanolamine (n-C14:1) + H+ + Tetradecenoate (n-C14:1)  (periplasm)

67. Phospholipase A1 (phosphatidylethanolamine, n-C16:0) (periplasm) (PLIPA1E160pp), EC 3.1.1.32
   H2O + Phosphatidylethanolamine (dihexadecanoyl, n-C16:0) → 2-Acyl-sn-glycero-3-phosphoethanolamine (n-C16:0) + H+ + Hexadecanoate (n-C16:0)  (periplasm)

68. Phospholipase A1 (phosphatidylethanolamine, n-C16:1) (periplasm) (PLIPA1E161pp)
   H2O + Phosphatidylethanolamine (dihexadec-9enoyl, n-C16:1) → 2-Acyl-sn-glycero-3-phosphoethanolamine (n-C16:1) + H+ + Hexadecenoate (n-C16:1)  (periplasm)

69. Phospholipase A1 (phosphatidylethanolamine, n-C18:0) (periplasm) (PLIPA1E180pp), EC 3.1.1.32
   H2O + Phosphatidylethanolamine (dioctadecanoyl, n-C18:0) → 2-Acyl-sn-glycero-3-phosphoethanolamine (n-C18:0) + H+ + Octadecanoate (n-C18:0)  (periplasm)